Clusters of the STRING functional association network
Organism: Leisingera aquaemixtae

Glyceraldehyde/Erythrose phosphate dehydrogenase family, and Glycolysis: gap1, fda, gapA, gapB, pgk, tpiA
Small ribosomal subunit, and rRNA-binding: rpsQ, rpsN, rpsH, rpsE, rpsM, rpsK, rpoA, rpsD, rpsB, rpsO
Glucose metabolism, and KDPG/KHG aldolase: eda_1, edd_1, zwf_1, zwf_3, pgl
Fatty acid biosynthesis, and Acyl carrier protein (ACP): fabI_1, fabB, fabA, accA, fabD_1, tsaC1, accD, ydiF, fabZ, acpP_2, fabF_1, fabI_2, fabF_2, acpP_3, fabG_8, fabD_2, acsA_2, accB, accC, bktB, fabG_10, fabH
Fatty acid synthase activity, and Biotin metabolism: fabI_1, fabB, fabA, tsaC1, fabZ, fabI_2, fabF_2, fabG_8, fabD_2, fabG_10, fabH
Fatty acid synthase activity: fabI_1, fabB, fabA, fabZ, fabI_2
Small ribosomal subunit, and rRNA-binding: rpsQ, rpsN, rpsH, rpsE, rpsD
3-oxoacyl-[acyl-carrier-protein] synthase activity, and Malonyl-CoA ACP transacylase, ACP-binding: tsaC1, fabF_2, fabG_8, fabD_2, fabH
acetyl-CoA carboxylase activity, and Biotin: accA, fabD_1, accD, accB, accC
Mixed, incl. Chloroalkane and chloroalkene degradation, and 3-hydroxyisobutyrate dehydrogenase-related: Hgd, gabD_1, ald_1, gbsA_1, hadL, yihX, fghA, cfiB_2, accD5, qedA, garR_1, CUI00572.1, yccX, acuI, garR_2, mmsA, acsA_3, gatA_3, lcfB_4, ald_4, aldA, deoC, pucF, flhA_2, acsA_4, dehH1
Valine, leucine and isoleucine degradation, and AMP binding: Hgd, gabD_1, gbsA_1, cfiB_2, accD5, garR_1, CUI00572.1, yccX, acuI, garR_2, mmsA, acsA_3, gatA_3, lcfB_4, ald_4, pucF, acsA_4
3-hydroxyisobutyrate dehydrogenase-related, and Propanoate metabolism: Hgd, gabD_1, cfiB_2, accD5, garR_1, CUI00572.1, acuI, garR_2, mmsA, acsA_3, acsA_4
AMP binding, and propionyl-CoA carboxylase activity: gabD_1, cfiB_2, accD5, acuI, acsA_3, acsA_4
Aminobenzoate degradation, and Limonene and pinene degradation: gbsA_1, yccX, gatA_3, lcfB_4, ald_4, pucF
Chlorocyclohexane and chlorobenzene degradation, and Schiff base: hadL, yihX, aldA, deoC, dehH1
Butanoate metabolism, and Acyl-CoA dehydrogenase, middle domain: scoB, scoA, fadH, CUH98981.1, fabG_3, phbA, CUH99027.1, ccrA2_2, paaJ, thlA, fadB_1, mmgC_2, bclA_1, acdA_1, paaG_1, CUH99733.1, bdhA_1, namA, echA6_2, phaJ_3, fadB_2, fadA_1, mmgC_4, mmgB, etfA, etfB, echA8_2, bdhA_3, mmgC_5, acdA_3, caiD_1, mmsB, aidB, ridA, mmgC_6, mmgC_7, fadA_2, fadJ, acdA_4, echA8_3, mmgC_8, CUI01917.1, accA1_2, yngG, echA8_4
Valine, leucine and isoleucine degradation, and Acyl-CoA dehydrogenase, middle domain: scoB, scoA, fadH, CUH98981.1, fabG_3, phbA, paaJ, thlA, fadB_1, mmgC_2, echA6_2, fadB_2, fadA_1, mmgB, etfA, etfB, echA8_2, mmgC_5, acdA_3, caiD_1, mmsB, aidB, mmgC_6, mmgC_7, fadA_2, fadJ, acdA_4, echA8_3, mmgC_8, CUI01917.1, accA1_2, yngG, echA8_4
Mixed, incl. Fatty acid degradation, and Protein hexamerization: scoB, scoA, fadH, CUH98981.1, fabG_3, phbA, paaJ, thlA, fadB_1, mmgC_2, echA6_2, fadB_2, fadA_1, mmgB, etfA, etfB, echA8_2, mmgC_5, aidB, mmgC_6, mmgC_7, fadA_2, fadJ, acdA_4, echA8_3
Fatty acid degradation, and Coenzyme A transferase: scoB, scoA, fabG_3, phbA, paaJ, thlA, fadB_1, mmgC_2, fadB_2, fadA_1, mmgB, echA8_2, mmgC_5, mmgC_7, fadA_2, fadJ, acdA_4, echA8_3
Thiolase, and 3-hydroxyacyl-CoA dehydrogenase activity: scoB, scoA, fabG_3, phbA, paaJ, thlA, fadB_1, fadB_2, fadA_1, mmgC_7, fadA_2, fadJ
Synthesis and degradation of ketone bodies, and 3-hydroxyacyl-CoA dehydrogenase activity: scoB, scoA, thlA, fadB_1, fadB_2, fadA_1
Electron transfer flavoprotein domain, and Organelle inner membrane: fadH, CUH98981.1, etfA, etfB, mmgC_6
propionyl-CoA carboxylase activity, and Cellular ketone body metabolic process: mmgC_8, CUI01917.1, accA1_2, yngG, echA8_4
Aminobenzoate degradation, and Transcriptional regulator MarR-type, conserved site: bclA_1, acdA_1, paaG_1, CUH99733.1, namA
Phenylacetate catabolic process, and Enoyl-CoA hydratase, C-terminal: echA8_1, paaA_1, paaE, paaD, paaC, paaB, paaA_2, paaG_2, paaZ, paaG_3, paaI, paaK, paaG_4, CUI01600.1
Phenylacetate catabolic process: paaE, paaD, paaC, paaB, paaA_2
Enoyl-CoA hydratase, C-terminal, and MaoC like domain: echA8_1, paaG_2, paaZ, paaG_3, paaG_4
Mixed, incl. Methylmalonyl-CoA mutase, and Geraniol degradation: scpA_1, CUH99070.1, CUH99071.1, accA1_1, scpA_2, MeaB, Mce
Acyl-CoA dehydrogenase, C-terminal domain, and Nitronate monooxygenase: mmgC_3, acdA_2, CUI00089.1, CUI00091.1, lcfB_3
Carnitine catabolic process, and Lipid-binding: cdhR_1, kce_1, blc, lcdH, pldh-t
Mixed, incl. Cytochrome P450, B-class, and AMP-binding, conserved site: thcD, CUH99077.1, nlhH, lcfB_2, CUH99753.1, tycC, CUI01255.1, ubiE_3, CUI02011.1, bioI, CUI02162.1
Cytochrome P450, B-class, and Thioesterase: CUH99077.1, tycC, ubiE_3, CUI02011.1, bioI
Oxidative phosphorylation, and Peptidase M16, N-terminal: ctaC, ctaB, CUH97942.1, ctaG, ctaE_1, CUH97945.1, ptrA_1, ydaF_1, CUH97949.1, CUH97950.1, ctaDII, petA_1, cycM, CUH99204.1, cyoC, ctaE_2, coxN, coxM, ctaA, coaD, CUI01389.1, petA_2, petB, petC, ptrA_2, CUI01562.1, fdhF, nqo1_1, ndhC, nuoB, nqo5, nuoD, nqo2, CUI01926.1, nqo1_2, CUI01928.1, CUI01929.1, CUI01930.1, nqo3, CUI01932.1, nuoH, nuoI, nuoJ, nuoK, nuoL_2, nuoM, nuoN, birA, coaX, CUI01943.1
Mixed, incl. Oxidoreduction-driven active transmembrane transporter activity, and Quinone: ctaC, ctaE_1, ptrA_1, ctaDII, petA_1, cycM, CUH99204.1, cyoC, ctaE_2, coxN, coxM, coaD, CUI01389.1, petA_2, petB, petC, ptrA_2, CUI01562.1, fdhF, nqo1_1, ndhC, nuoB, nqo5, nuoD, nqo2, CUI01926.1, nqo1_2, CUI01928.1, CUI01929.1, CUI01930.1, nqo3, CUI01932.1, nuoH, nuoI, nuoJ, nuoK, nuoL_2, nuoM, nuoN, birA, coaX, CUI01943.1
Oxidoreduction-driven active transmembrane transporter activity, and Peptidase M16, N-terminal: ctaC, ctaE_1, ptrA_1, ctaDII, petA_1, cycM, CUH99204.1, cyoC, ctaE_2, coxN, coxM, CUI01389.1, petA_2, petB, petC, ptrA_2, CUI01562.1, fdhF, nqo1_1, ndhC, nuoB, nqo5, nuoD, nqo2, nqo1_2, nqo3, nuoH, nuoI, nuoJ, nuoK, nuoL_2, nuoM, nuoN
Mixed, incl. Cytochrome-c oxidase activity, and Peptidase M16, N-terminal: ctaC, ctaE_1, ptrA_1, ctaDII, petA_1, cycM, CUH99204.1, cyoC, ctaE_2, coxN, coxM, CUI01389.1, petA_2, petB, petC, ptrA_2, CUI01562.1
Cytochrome-c oxidase activity, and Cytochrome c, class IA/ IB: ctaC, ctaE_1, ctaDII, cycM, CUH99204.1, cyoC, ctaE_2, coxN, coxM, petA_2, petB, petC
Cytochrome-c oxidase activity: ctaC, ctaE_1, ctaDII, cyoC, ctaE_2, coxN, coxM
Cytochrome c, class IA/ IB, and Ubiquinol-cytochrome-c reductase activity: cycM, CUH99204.1, petA_2, petB, petC
Ribosome: rpmI, rplT, rpsU, rpmG, rpmB, rpmE, rplS, rpsP, rplU, rpmA, rpsT, rpmJ, rpmF
